One subsystem of EMBL GEMs Mucilaginibacter lappiensis ATCC BAA 1855, a genome-scale metabolic model of Mucilaginibacter lappiensis ATCC BAA 1855: 3 reactions and 4 genes.
The model file names no subsystems; reactions are grouped by the subsystem or pathway that their identifiers have in BiGG, VMH, KEGG or MetaCyc, so a group may be only a fragment of its pathway.

reaction | equation | compartment | EC | gene rule | PMID
ACP1 FMN | FMN + H2O -> Phosphate + Riboflavin | cytosol | 3.1.3.2 | WP_076375994.1 | -
GTP cyclohydrolase II | GTP + 3 H2O -> Formate + 2 H+ + Diphosphate + 2 5 Diamino 6 hydroxy 4 5 phosphoribosylamino pyrimidine | cytosol | - | WP_076375548.1 or WP_084192026.1 | -
Diaminohydroxyphosphoribosylaminopyrimidine deaminase | H+ + H2O + 2 5 Diamino 6 hydroxy 4 5 phosphoribosylamino pyrimidine -> 5-Amino-6-(5'-phosphoribosylamino)uracil + Ammonium | cytosol | - | WP_076370239.1 | -

Subsystem: Riboflavin metabolism